Pathway: Ubiquinone and other terpenoid-quinone biosynthesis - Amycolatopsis rhabdoformis
KEGG pathway arhd00130
Organism: Amycolatopsis rhabdoformis (Prokaryotes > Bacteria > Actinomycetota > Amycolatopsis)
Derived from the reference map by orthology, which does not show that the pathway is active here.
Class: Metabolism > Metabolism of cofactors and vitamins

Ubiquinone (UQ), also called coenzyme Q, and plastoquinone (PQ) are electron carriers in oxidative phosphorylation and photosynthesis, respectively. The quinoid nucleus of ubiquinone is derived from the shikimate pathway; 4-hydroxybenzoate is directly formed from chorismate in bacteria, while it can be formed from either chorismate or tyrosine in yeast. The following biosynthesis of terpenoid moiety involves reactions of prenylation, decarboxylation, and three hydroxylations alternating with three methylations. The order of these reactions are somewhat different between bacteria and yeast. Phylloquinone (vitamin K1), menaquinone (vitamin K2), and tocopherol (vitamin E) are fat-soluble vitamins. Phylloquinone is a compound present in all photosynthetic plants serving as a cofactor for photosystem I-mediated electron transport. Menaquinone is an obligatory component of the electron-transfer pathway in bacteria.

[Menaquinone biosynthesis, chorismate (+ polyprenyl-PP) => menaquinol (module M00116, partly present)]
Step 1: Chorismate <=> Isochorismate (R01717, EC 5.4.4.2). Catalysed by isochorismate synthase: VSH64_32010.
Step 2: Isochorismate => 2-Succinyl-5-enolpyruvyl-6-hydroxy-3-cyclohexene-1-carboxylate. Isochorismate + 2-Oxoglutarate <=> 2-Succinyl-5-enolpyruvyl-6-hydroxy-3-cyclohexene-1-carboxylate + CO2 (R08165, EC 2.2.1.9). Catalysed by 2-succinyl-5-enolpyruvyl-6-hydroxy-3-cyclohexene-1-carboxylate synthase: menD (VSH64_40185).
Step 3: 2-Succinyl-5-enolpyruvyl-6-hydroxy-3-cyclohexene-1-carboxylate => (1R,6R)-6-Hydroxy-2-succinylcyclohexa-2,4-diene-1-carboxylate. 2-Succinyl-5-enolpyruvyl-6-hydroxy-3-cyclohexene-1-carboxylate <=> (1R,6R)-6-Hydroxy-2-succinylcyclohexa-2,4-diene-1-carboxylate + Pyruvate (R08166, EC 4.2.99.20). Catalysed by 2-succinyl-6-hydroxy-2,4-cyclohexadiene-1-carboxylate synthase: VSH64_18820.
Step 4: (1R,6R)-6-Hydroxy-2-succinylcyclohexa-2,4-diene-1-carboxylate => 2-Succinylbenzoate. 2-Succinylbenzoate + H2O <=> (1R,6R)-6-Hydroxy-2-succinylcyclohexa-2,4-diene-1-carboxylate (R04031, EC 4.2.1.113). Catalysed by o-succinylbenzoate synthase: VSH64_32610.
Step 5: 2-Succinylbenzoate => 2-Succinylbenzoyl-CoA. ATP + 2-Succinylbenzoate + CoA <=> AMP + Diphosphate + 2-Succinylbenzoyl-CoA (R04030, EC 6.2.1.26). Catalysed by o-succinylbenzoate---CoA ligase: menE (VSH64_40175).
Step 6: 2-Succinylbenzoyl-CoA <=> 1,4-Dihydroxy-2-naphthoyl-CoA. 2-Succinylbenzoyl-CoA <=> 1,4-Dihydroxy-2-naphthoyl-CoA + H2O (R07263, EC 4.1.3.36). Catalysed by naphthoate synthase: VSH64_40180.
Step 7: 1,4-Dihydroxy-2-naphthoyl-CoA => 1,4-Dihydroxy-2-naphthoate. Reaction R07262. No gene is listed for this step.
Step 8: 1,4-Dihydroxy-2-naphthoate + all-trans-Polyprenyl diphosphate => Demethylmenaquinol. all-trans-Polyprenyl diphosphate + 1,4-Dihydroxy-2-naphthoate <=> Demethylmenaquinol + Diphosphate + CO2 (R10757, EC 2.5.1.74). Catalysed by 1,4-dihydroxy-2-naphthoate polyprenyltransferase: VSH64_40165.
Step 9: Demethylmenaquinol => Menaquinol. Demethylmenaquinol + S-Adenosyl-L-methionine <=> Menaquinol + S-Adenosyl-L-homocysteine (R09736, EC 2.1.1.163). Catalysed by demethylmenaquinone methyltransferase / 2-methoxy-6-polyprenyl-1,4-benzoquinol methylase: VSH64_40225.

[Further reactions]
* 2-Methoxy-6-all-trans-polyprenyl-1,4-benzoquinol => 5-Methoxy-2-methyl-3-(all-trans-polyprenyl)benzene-1,4-diol. S-Adenosyl-L-methionine + 2-Methoxy-6-all-trans-polyprenyl-1,4-benzoquinol <=> S-Adenosyl-L-homocysteine + 5-Methoxy-2-methyl-3-(all-trans-polyprenyl)benzene-1,4-diol (R09737, EC 2.1.1.201). Catalysed by demethylmenaquinone methyltransferase / 2-methoxy-6-polyprenyl-1,4-benzoquinol methylase: VSH64_40225.
* 4-Hydroxy-3-polyprenylbenzoate => 2-Polyprenylphenol. 2-Polyprenylphenol + CO2 <=> 4-Hydroxy-3-polyprenylbenzoate (R04985, EC 4.1.1.98). Catalysed by flavin prenyltransferase: VSH64_14650.
* Phylloquinone => Phylloquinol. Phylloquinone + NADH + H+ <=> Phylloquinol + NAD+ (R03816, EC 1.6.5.2). Catalysed by NAD(P)H dehydrogenase (quinone): VSH64_42340; NAD(P)H dehydrogenase (quinone): wrbA (VSH64_44885), wrbA (VSH64_20360), wrbA (VSH64_21160); NAD(P)H dehydrogenase (quinone): VSH64_27440.
* Menaquinone => Menaquinol. Menaquinone + H+ + NADH <=> Menaquinol + NAD+ (R02964, EC 1.6.5.2). Catalysed by NAD(P)H dehydrogenase (quinone): VSH64_42340; NAD(P)H dehydrogenase (quinone): wrbA; NAD(P)H dehydrogenase (quinone): VSH64_27440.
* 3-(4-Hydroxyphenyl)pyruvate => Homogentisate. 3-(4-Hydroxyphenyl)pyruvate + Oxygen <=> Homogentisate + CO2 (R02521, EC 1.13.11.27). Catalysed by 4-hydroxyphenylpyruvate dioxygenase: hppD (VSH64_29805).
* 2-Polyprenyl-6-methoxy-1,4-benzoquinone + S-Adenosyl-L-methionine <=> 2-Polyprenyl-3-methyl-6-methoxy-1,4-benzoquinone + S-Adenosyl-L-homocysteine (R08774). Catalysed by demethylmenaquinone methyltransferase / 2-methoxy-6-polyprenyl-1,4-benzoquinol methylase: VSH64_40225.

[Compounds on the reference map, across all species]
L-Tyrosine; 4-Hydroxybenzoate; p-Coumaroyl-CoA; Chorismate; Geranyl diphosphate; Geranylgeranyl diphosphate; Ubiquinol; trans-Cinnamate; Homogentisate; 4-Coumarate; Menaquinone; Isochorismate; 3-(4-Hydroxyphenyl)pyruvate; Phylloquinone; alpha-Tocopherol; gamma-Tocopherol; 2-Succinylbenzoate; 4-Hydroxybenzoyl-CoA; 2-Succinylbenzoyl-CoA; Phylloquinol; 1,4-Dihydroxy-2-naphthoate; (R)-3-(4-Hydroxyphenyl)lactate; 4-(beta-D-Glucosyloxy)benzoate; all-trans-Nonaprenyl diphosphate; Phytyl diphosphate; 2-Polyprenylphenol; (1R,6R)-6-Hydroxy-2-succinylcyclohexa-2,4-diene-1-carboxylate; Menaquinol; all-trans-Polyprenyl diphosphate; 4-Hydroxy-3-polyprenylbenzoate; Vitamin K1 epoxide; Spirodilactone; Geranylhydroquinone; 2-Phytyl-1,4-naphthoquinone; delta-Tocopherol; beta-Tocopherol; alpha-Tocotrienol; beta-Tocotrienol; gamma-Tocotrienol; delta-Tocotrienol; 1,4-Dihydroxy-2-naphthoyl-CoA; 2-Methyl-6-phytylquinol; 2,3-Dimethyl-5-phytylquinol; 2-Succinyl-5-enolpyruvyl-6-hydroxy-3-cyclohexene-1-carboxylate; Plastoquinol-9; Futalosine; Dehypoxanthine futalosine; Cyclic dehypoxanthine futalosine; 1,4-Dihydroxy-6-naphthoate; Shikonin; 2-Polyprenyl-6-hydroxyphenol; 2-Polyprenyl-6-methoxyphenol; 3,4-Dihydroxy-5-polyprenylbenzoate; 3-Methoxy-4-hydroxy-5-polyprenylbenzoate; 2-Methyl-6-solanyl-1,4-benzoquinol; Geranyl-hydroxybenzoate; 3''-Hydroxy-geranylhydroquinone; Deoxyshikonin; Dihydroechinofuran; Dihydroshikonofuran; Demethylmenaquinol; 2-Methoxy-6-all-trans-polyprenyl-1,4-benzoquinol; 5-Methoxy-2-methyl-3-(all-trans-polyprenyl)benzene-1,4-diol; 2,3-Epoxymenaquinone; 6-Geranylgeranyl-2-methylbenzene-1,4-diol; 6-Geranylgeranyl-2,3-dimethylbenzene-1,4-diol; 3-[(1-Carboxyvinyl)oxy]benzoate; 6-Amino-6-deoxyfutalosine; Demethylphylloquinol; 3-Demethylubiquinol; 2-Carboxy-1,4-naphthoquinone

[Related pathways]
* Oxidative phosphorylation; Phenylalanine, tyrosine and tryptophan biosynthesis; Terpenoid backbone biosynthesis
